Organism: Frisingicoccus caecimuris. Proteins placed by automatic annotation (unreviewed entries).

Sub-pathway: isocitrate from oxaloacetate
Step 1 of 2: citrate synthase (unknown stereospecificity) (EC 2.3.3.16); citrate (Si)-synthase (EC 2.3.3.1). Genes: EV212_12010 (A0A4R2LBT6)
  oxaloacetate + acetyl-CoA + H2O = citrate + CoA + H(+) [RHEA:16845]

Not placed at a step:
Other members. Genes: EV212_102159 (A0A4R2LPK0)

Pathway: tricarboxylic acid cycle (carbohydrate metabolism) in Frisingicoccus caecimuris.
